Organism: Prevotella intermedia ATCC 25611 = DSM 20706
Category: Metabolite Pathway / Metabolic
Propagated by homology from SMP0001017

## Summary
Phospholipids are membrane components in E. coli. The major phospholipids of E. coli are phosphatidylethanolamine, phosphatidylglycerol, and cardiolipin. All phospholipids contain sn-glycerol-3-phosphate esterified with fatty acids at the sn-1 and sn-2 positions. The reaction starts from a glycerone phosphate (dihydroxyacetone phosphate) produced in glycolysis. The glycerone phosphate is transformed into an sn-glycerol 3-phosphate (glycerol 3 phosphate) by NADPH-driven glycerol-3-phosphate dehydrogenase. sn-Glycerol 3-phosphate is transformed to a 1-acyl-sn-glycerol 3-phosphate (lysophosphatidic acid). This can be achieved by an sn-glycerol-3-phosphate acyltransferase that interacts either with a long-chain acyl-CoA or with an acyl-[acp]. The 1-acyl-sn-glycerol 3-phosphate is transformed into a 1,2-diacyl-sn-glycerol 3-phosphate (phosphatidic acid) through a 1-acylglycerol-3-phosphate O-acyltransferase. This compound is then converted into a CPD-diacylglycerol through a CTP phosphatidate cytididyltransferase. CPD-diacylglycerol can be transformed either into an L-1-phosphatidylserine or an L-1-phosphatidylglycerol-phosphate through a phosphatidylserine synthase or a phosphatidylglycerophosphate synthase, respectively. The L-1-phosphatidylserine transforms into L-1-phosphatidylethanolamine through a phosphatidylserine decarboxylase. On the other hand, L-1-phosphatidylglycerol-phosphate gets transformed into an L-1-phosphatidyl-glycerol through a phosphatidylglycerophosphatase. These 2 products combine to produce a cardiolipin and an ethanolamine. The L-1 phosphatidyl-glycerol can also interact with cardiolipin synthase resulting in a glycerol and a cardiolipin.

## Proteins
Glycerol-3-phosphate dehydrogenase; 1-acyl-sn-glycerol-3-phosphate acyltransferase; Phosphatidate cytidylyltransferase; Cardiolipin synthase; 1,4-Alpha-Glucan branching enzyme; CDP-diacylglycerol--serine O-phosphatidyltransferase; Pyruvate dehydrogenase

## Genes in the diagram
BWX39_07710, BWX39_04695, BWX39_09225, BWX39_03345, BWX39_04330, cas9, BWX39_09295, BWX39_05590, BWX39_08215, BWX39_03735

## Compounds and other labels in the diagram
a cardiolipin; a CDP-diacylglycerol; acyl-[acp] ; a holo-[acyl-carrier protein]; an L-1-phosphatidyl-glycerol; an L-1-Phosphatidylethanolamine; an L-1-phosphatidylglycerol-phosphate; an L-1-phosphatidylserine; Carbon dioxide; Coenzyme A; Cytidine monophosphate; Cytidine triphosphate; Dihydroxyacetone phosphate; Ethanolamine; Glycerol; Glycerol 3-phosphate; Hydrogen Ion; L-Serine; long-chain fatty acyl-CoA; Lysophosphatidic acid; NADP; NADPH; Phosphate; Phosphatidic Acid; Protein; Pyrophosphate; Water

## Reactions among these elements
1. a CDP-diacylglycerol  + an L-1-phosphatidyl-glycerol  => a Cardiolipin + Cytidine monophosphate; enzyme: Cardiolipin synthase
2. an L-1-phosphatidyl-glycerol  => a Cardiolipin + Glycerol; enzyme: cardiolipin synthase
3. a CDP-diacylglycerol  + L-Serine => an L-1-Phosphatidylserine + Cytidine monophosphate; enzyme: CDP-diacylglycerol--serine O-phosphatidyltransferase

Pathway: Phospholipid Biosynthesis (SMP0645288)